Valine, leucine and isoleucine degradation in Cohnella thermotolerans DSM 17683
Subsystem of EMBL GEMs Cohnella thermotolerans DSM 17683, a genome-scale metabolic model of Cohnella thermotolerans DSM 17683. It holds 7 reactions and 6 genes.
The model file names no subsystems; reactions are grouped by the subsystem or pathway that their identifiers have in BiGG, VMH, KEGG or MetaCyc, so a group may be only a fragment of its pathway.

- H2O + 2-Methylprop-2-enoyl-CoA => (S)-3-Hydroxyisobutyryl-CoA in the cytosol. 3-hydroxyacyl-CoA dehydratase (3-hydroxyisobutyryl-CoA) (mitochondria) (EC 4.2.1.17), no gene assigned.
- H2O + Trans-2-Methylbut-2-enoyl-CoA <=> (S)-3-Hydroxy-2-methylbutyryl-CoA in the cytosol. 2 Methylprop 2 enoyl CoA  2 Methylbut 2 enoyl CoA (EC 4.2.1.17), no gene assigned.
- NAD+ + (S)-3-Hydroxy-2-methylbutyryl-CoA <=> H+ + NADH + 2-Methyl-3-acetoacetyl-CoA in the cytosol. 3 hydroxyacyl CoA dehydrogenase  2 Methylacetoacetyl CoA (EC 1.1.1.35), encoded by WP_027091191.1.
- CoA + 2-Methyl-3-acetoacetyl-CoA => Acetyl-CoA + Propanoyl-CoA in the cytosol. 2-Methylacetyl-CoA thiolase (EC 2.3.1.9), encoded by WP_027091190.1.
- 4-Methyl-2-oxopentanoate + CoA + NAD+ => CO2 + NADH + Isovaleryl-CoA in the cytosol. 2-oxoisovalerate dehydrogenase (acylating; 4-methyl-2-oxopentaoate) (EC 1.2.1.25), encoded by WP_027093737.1 and WP_027093738.1 and WP_027093740.1 and WP_084423392.1.
- 3-Methyl-2-oxobutanoate + CoA + NAD+ => CO2 + NADH + Isobutyryl-CoA in the cytosol. 2-oxoisovalerate dehydrogenase (acylating; 3-methyl-2-oxobutanoate) (EC 1.2.1.25), encoded by WP_027093737.1 and WP_027093738.1 and WP_027093740.1 and WP_084423392.1.
- (S)-3-Methyl-2-oxopentanoate + CoA + NAD+ => CO2 + NADH + 2-Methylbutanoyl-CoA in the cytosol. 2-oxoisovalerate dehydrogenase (acylating; 3-methyl-2-oxopentanoate) (EC 1.2.1.25), encoded by WP_027093737.1 and WP_027093738.1 and WP_027093740.1 and WP_084423392.1.